beta-Alanine metabolism - Oxalobacter vibrioformis
KEGG pathway ovb00410
Organism: Oxalobacter vibrioformis (Prokaryotes > Bacteria > Betaproteobacteria > Oxalobacter)
Projected from a reference pathway through KEGG orthologs, so not all of it need apply to this organism.
Only part of this genome's gene assignments is listed here.
Class: Metabolism > Metabolism of other amino acids

Reactions:
  beta-Alanine => Pantothenate. ATP + (R)-Pantoate + beta-Alanine <=> AMP + Diphosphate + Pantothenate (R02473, EC 6.3.2.1). Catalysed by pantoate--beta-alanine ligase: panC (NB640_03390).
  L-Aspartate => beta-Alanine. L-Aspartate <=> beta-Alanine + CO2 (R00489, EC 4.1.1.11). Catalysed by aspartate 1-decarboxylase: NB640_05140.
  3-Aminopropanal => beta-Alanine. 3-Aminopropanal + NAD+ + H2O <=> beta-Alanine + NADH + H+ (R00904, EC 1.2.1.3). Catalysed by aldehyde dehydrogenase (NAD+): NB640_08685.
  4-Aminobutyraldehyde => 4-Aminobutanoate. 4-Aminobutyraldehyde + NAD+ + H2O <=> 4-Aminobutanoate + NADH + H+ (R02549, EC 1.2.1.3). Catalysed by aldehyde dehydrogenase (NAD+): NB640_08685.
